Adenosylcobalamin biosynthesis in Mucilaginibacter robiniae

Class: Cofactor biosynthesis. Proteins placed by automatic annotation (unreviewed entries).

Sub-pathway: adenosylcobalamin from cob(II)yrinate a,c-diamide
Step 2 of 7: corrinoid adenosyltransferase (EC 2.5.1.17). Genes: HH214_00570 (A0A7L5E284)
  2 cob(II)yrinate a,c diamide + reduced [electron-transfer flavoprotein] + 2 ATP = 2 adenosylcob(III)yrinate a,c-diamide + 2 triphosphate + oxidized [electron-transfer flavoprotein] + 3 H(+) [RHEA:11528]
  2 cob(II)alamin + reduced [electron-transfer flavoprotein] + 2 ATP = 2 adenosylcob(III)alamin + 2 triphosphate + oxidized [electron-transfer flavoprotein] + 3 H(+) [RHEA:28671]
